# Protein biosynthesis > organelle machinery > plastidial ribosome > large ribosomal subunit proteome > component psPSRP6

Organism: Oryza alta
Source: MapMan bin assignment (PLAZA 5.0)

Genes assigned to this bin (2):
- GWHGAZTO012363
- GWHGAZTO064440

Identifier: 17.7.2.1.33
Parent bin: Protein biosynthesis > organelle machinery > plastidial ribosome > large ribosomal subunit proteome
